A KEGG organism pathway
Organism: Burkholderia savannae (Prokaryotes > Bacteria > Betaproteobacteria > Burkholderia)
The steps and any description are KEGG's general ones. This genome's genes are matched to them by orthology.

Genes
  WS86_03230: RNA pyrophosphohydrolase [K08311; EC 3.6.1.-]
  WS86_06125: ribonuclease E [K08300; EC 3.1.26.12]
  eno (WS86_07220): enolase [K01689; EC 4.2.1.11]
  WS86_12780: polyribonucleotide nucleotidyltransferase [K00962; EC 2.7.7.8]
  WS86_13175: DEAD/DEAH box helicase [K11927; EC 5.6.2.7]
  WS86_15535: RNA helicase [K11927; EC 5.6.2.7]
  WS86_10370: ribonuclease R [K12573; EC 3.1.13.1]
  WS86_02060: ATP-dependent DNA helicase RecQ [K03654; EC 5.6.2.4]
  rho (WS86_08655): transcription termination factor Rho [K03628]
  dnaK (WS86_04100): molecular chaperone DnaK [K04043]
  groEL (WS86_21030): molecular chaperone GroEL [K04077; EC 5.6.1.7]
  groEL (WS86_04775): molecular chaperone GroEL [K04077; EC 5.6.1.7]
  WS86_08770: RNA-binding protein hfq [K03666]
  WS86_10430: RNA-binding protein hfq [K03666]
  WS86_11850: polyphosphate kinase [K00937; EC 2.7.4.1]
  WS86_25555: polyphosphate kinase [K22468; EC 2.7.4.34]
  WS86_04135: poly(A) polymerase [K00970; EC 2.7.7.19]

The pathway described above: RNA degradation - Burkholderia savannae
KEGG pathway bsav03018
Class: Genetic Information Processing > Folding, sorting and degradation
